A KEGG organism pathway
Organism: Phocoena sinus (vaquita) (Eukaryotes > Animals > Mammals > Artiodactyla)
Projected from a reference pathway through KEGG orthologs, so not all of it need apply to this organism.

[Interactions and regulation (reference wiring, genes placed by orthology)]
SP1 binds ZBTB17.
CEBPA induces expression of PER2.
LYL1 binds TCF3.
SPI1 induces expression of CD14 and ITGAM.
RXRA/RXRB/RXRG binds PPARG.
SIN3A binds NCOR1.
NFKBIZ binds NFKB1/RELA.

[Genes]
HPGD (116756039): 15-hydroxyprostaglandin dehydrogenase [NAD(+)] isoform X1 [K00069; EC 1.1.1.141]
FUT8 (116748845): alpha-(1,6)-fucosyltransferase isoform X1 [K00717; EC 2.4.1.68]
ELANE (116750552): neutrophil elastase [K01327; EC 3.4.21.37]
PLAT (116746816): tissue-type plasminogen activator [K01343; EC 3.4.21.68]
PLAU (116741565): urokinase-type plasminogen activator isoform X1 [K01348; EC 3.4.21.73]
116748601: LOW QUALITY PROTEIN: mast cell protease 3-like [K01353; EC 3.4.21.79]
116749064: granzyme B-like isoform X1 [K01353; EC 3.4.21.79]
116758766: stromelysin-1-like [K01394; EC 3.4.24.17]
MMP9 (116740660): matrix metalloproteinase-9 [K01403; EC 3.4.24.35]
WNT16 (116759015): protein Wnt-16 [K01558]
BAX (116744670): apoptosis regulator BAX isoform X1 [K02159]
BCL2A1 (116747450): LOW QUALITY PROTEIN: bcl-2-related protein A1 [K02162]
CDK9 (116755296): cyclin-dependent kinase 9 [K02211; EC 2.7.11.22, 2.7.11.23]
NFKB1 (116754222): nuclear factor NF-kappa-B p105 subunit isoform X1 [K02580]
NGFR (116745757): tumor necrosis factor receptor superfamily member 16 [K02583]
PER2 (116756885): period circadian protein 2 [K02633]
CD40 (116740845): tumor necrosis factor receptor superfamily member 5 isoform X1 [K03160]
TRAF1 (116755406): TNF receptor-associated factor 1 [K03172]
NTRK1 (116756746): high affinity nerve growth factor receptor isoform X1 [K03176; EC 2.7.10.1]
ETV6 (116760622): transcription factor ETV6 isoform X1 [K03211]
ETV7 (116762152): LOW QUALITY PROTEIN: transcription factor ETV7 [K03211]
POLK (116750717): DNA polymerase kappa [K03511; EC 2.7.7.7]
PDGFA (116740378): platelet-derived growth factor subunit A isoform X1 [K04359]
ELK4 (116748613): ETS domain-containing protein Elk-4 [K04376]
MYC (116742545): myc proto-oncogene protein [K04377]
IL1R2 (116763888): interleukin-1 receptor type 2 isoform X1 [K04387]
TGFBR2 (116761798): TGF-beta receptor type-2 [K04388; EC 2.7.11.30]
CD14 (116751570): monocyte differentiation antigen CD14 [K04391]
GADD45A (116740948): growth arrest and DNA damage-inducible protein GADD45 alpha isoform X1 [K04402]
GADD45B (116752262): growth arrest and DNA damage-inducible protein GADD45 beta [K04402]
GADD45G (116756129): growth arrest and DNA damage-inducible protein GADD45 gamma [K04402]
TP53 (116745739): cellular tumor antigen p53 [K04451]
DDIT3 (116760113): DNA damage-inducible transcript 3 protein [K04452]
MAX (116749058): protein max isoform X1 [K04453]
MEF2C (116751618): myocyte-specific enhancer factor 2C isoform X1 [K04454]
BCL2L1 (116739841): bcl-2-like protein 1 isoform X1 [K04570]
NCOR1 (116745439): nuclear receptor corepressor 1 isoform X1 [K04650]
SMAD1 (116754434): mothers against decapentaplegic homolog 1 [K04676]
SP1 (116760263): transcription factor Sp1 [K04684]
ATM (116757857): LOW QUALITY PROTEIN: serine-protein kinase ATM [K04728; EC 2.7.11.1]
RELA (116758150): transcription factor p65 isoform X1 [K04735]
116751037: interleukin-3-like [K04736]
IL2RB (116760998): interleukin-2 receptor subunit beta isoform X1 [K05069]
IGF1R (116748753): insulin-like growth factor 1 receptor isoform X1 [K05087; EC 2.7.10.1]
CSF1R (116752024): macrophage colony-stimulating factor 1 receptor [K05090; EC 2.7.10.1]
FLT3 (116743304): LOW QUALITY PROTEIN: receptor-type tyrosine-protein kinase FLT3 [K05092; EC 2.7.10.1]
FLT1 (116742893): vascular endothelial growth factor receptor 1 isoform X1 [K05096; EC 2.7.10.1]
MET (116759279): hepatocyte growth factor receptor isoform X1 [K05099; EC 2.7.10.1]
GRIA3 (116747908): glutamate receptor 3 [K05199]
IL6 (116759822): interleukin-6 isoform X1 [K05405]
CD86 (116753510): T-lymphocyte activation antigen CD86 isoform X1 [K05413]
CSF2 (116751328): granulocyte-macrophage colony-stimulating factor [K05427]
IGF1 (116760902): LOW QUALITY PROTEIN: insulin-like growth factor I [K05459]
PTK2 (116742653): LOW QUALITY PROTEIN: focal adhesion kinase 1 [K05725; EC 2.7.10.2]
PTCRA (116761634): pre T-cell antigen receptor alpha [K06056]
116751354: LOW QUALITY PROTEIN: histone deacetylase 2-like [K06067; EC 3.5.1.98]
HDAC1 (116760913): histone deacetylase 1 isoform X1 [K06067; EC 3.5.1.98]
HDAC2 (116763598): histone deacetylase 2 isoform X1 [K06067; EC 3.5.1.98]
ITGAM (116740168): LOW QUALITY PROTEIN: integrin alpha-M [K06461]
PROM1 (116753814): LOW QUALITY PROTEIN: prominin-1 [K06532]
TSPAN7 (116747996): tetraspanin-7 [K06571]
ITGB7 (116760356): integrin beta-7 [K06590]
CDKN2C (116744327): cyclin-dependent kinase inhibitor 2C [K06622]
CDKN1B (116760537): cyclin-dependent kinase inhibitor 1B [K06624]
CDKN1A (116762584): cyclin-dependent kinase inhibitor 1 isoform X1 [K06625]
CCNA1 (116743134): cyclin-A1 [K06627]
CCNA2 (116754141): cyclin-A2 [K06627]
MDM2 (116760130): E3 ubiquitin-protein ligase Mdm2 isoform X1 [K06643; EC 2.3.2.27]
FOXO1 (116743085): forkhead box protein O1 isoform X1 [K07201]
HHEX (116742003): hematopoietically-expressed homeobox protein HHEX [K08024]
RUNX1 (116752916): runt-related transcription factor 1 isoform X1 [K08367]
RXRA (116755213): retinoic acid receptor RXR-alpha isoform X1 [K08524]
RXRB (116761744): retinoic acid receptor RXR-beta isoform X1 [K08525]
RXRG (116757744): retinoic acid receptor RXR-gamma isoform X1 [K08526]
RARA (116744993): retinoic acid receptor alpha isoform X1 [K08527]
PPARG (116762744): peroxisome proliferator-activated receptor gamma isoform X1 [K08530]
NR4A3 (116756151): nuclear receptor subfamily 4 group A member 3 [K08559]
CDK14 (116759069): cyclin-dependent kinase 14 isoform X1 [K08821; EC 2.7.11.22]
BMP2K (116754103): BMP-2-inducible protein kinase isoform X1 [K08854; EC 2.7.11.1]
MAF (116744539): transcription factor Maf isoform X1 [K09035]
ATF1 (116760681): cyclic AMP-dependent transcription factor ATF-1 isoform X1 [K09053]
CEBPA (116744672): CCAAT/enhancer-binding protein alpha [K09055]
TCF3 (116750713): transcription factor E2-alpha isoform X1 [K09063]
TFE3 (116747659): transcription factor E3 isoform X1 [K09105]
MYCN (116764754): N-myc proto-oncogene protein [K09109]
KMT2A (116758514): LOW QUALITY PROTEIN: histone-lysine N-methyltransferase 2A [K09186; EC 2.1.1.354]
WT1 (116757605): Wilms tumor protein isoform X1 [K09234]
REL (116764599): proto-oncogene c-Rel [K09254]
RUNX2 (116762666): runt-related transcription factor 2 isoform X1 [K09278]
HMGA2 (116760634): high mobility group protein HMGI-C [K09283]
PAX8 (116763966): paired box protein Pax-8 isoform X1 [K09293]
ZEB1 (116749886): zinc finger E-box-binding homeobox 1 isoform X1 [K09299]
TLX1 (116741865): T-cell leukemia homeobox protein 1 [K09340]
PBX1 (116762754): pre-B-cell leukemia transcription factor 1 isoform X1 [K09355]
PAX3 (116756695): paired box protein Pax-3 isoform X1 [K09381]
PAX7 (116760971): paired box protein Pax-7 isoform X1 [K09381]
PAX5 (116755951): paired box protein Pax-5 isoform X1 [K09383]
ETV1 (116759847): ETS translocation variant 1 isoform X1 [K09431]
ERG (116753430): transcriptional regulator ERG isoform X1 [K09435]
FLI1 (116757755): Friend leukemia integration 1 transcription factor isoform X1 [K09436]
FEV (116756326): LOW QUALITY PROTEIN: protein FEV [K09437]
SPI1 (116757629): transcription factor PU.1 isoform X1 [K09438]
MITF (116762354): microphthalmia-associated transcription factor isoform X1 [K09455]
TMPRSS2 (116753557): transmembrane protease serine 2 [K09633; EC 3.4.21.122]
CXCL8 (116754649): interleukin-8 [K10030]
CEBPB (116739921): CCAAT/enhancer-binding protein beta [K10048]
CEBPE (116749092): CCAAT/enhancer-binding protein epsilon [K10051]
RUNX1T1 (116742599): protein CBFA2T1 isoform X1 [K10053]
PML (116748348): protein PML isoform X1 [K10054; EC 2.3.2.-]
ZBTB16 (116758564): zinc finger and BTB domain-containing protein 16 [K10055]
JUP (116745642): junction plakoglobin [K10056]
IGFBP3 (116759438): insulin-like growth factor-binding protein 3 [K10138]
DDB2 (116757742): DNA damage-binding protein 2 isoform X1 [K10140]
CCND2 (116760293): G1/S-specific cyclin-D2 isoform X1 [K10151]
ZBTB17 (116763264): zinc finger and BTB domain-containing protein 17 isoform X1 [K10500]
MPO (116745756): myeloperoxidase [K10789; EC 1.11.2.2]
116746429: histone H3.3A [K11253]
116748062: histone H3.3A-like [K11253]
116748602: histone H3.3A-like [K11253]
H3-4 (116752127): histone H3.1 [K11253]
116754753: histone H3 [K11253]
116754945: histone H3.3A [K11253]
116762198: uncharacterized protein LOC116762198 [K11253]
116762381: uncharacterized protein LOC116762381 [K11253]
116762401: histone H3.1 [K11253]
116762402: histone H3.1 [K11253]
116762403: histone H3.1 [K11253]
116762441: histone H3.1-like [K11253]
116762442: LOW QUALITY PROTEIN: uncharacterized protein LOC116762442 [K11253]
116763059: uncharacterized protein LOC116763059 [K11253]
116752352: LOW QUALITY PROTEIN: transcription initiation protein SPT3 homolog [K11313]
SUPT3H (116762667): transcription initiation protein SPT3 homolog [K11313]
NSD2 (116754606): histone-lysine N-methyltransferase NSD2 isoform X1 [K11424; EC 2.1.1.357]
DOT1L (116752059): histone-lysine N-methyltransferase, H3 lysine-79 specific isoform X1 [K11427; EC 2.1.1.360]
KDM6A (116748000): lysine-specific demethylase 6A isoform X1 [K11447; EC 1.14.11.68]
JMJD1C (116741363): probable JmjC domain-containing histone demethylation protein 2C isoform X1 [K11449; EC 1.14.11.-]
BMI1 (116749411): polycomb complex protein BMI-1 [K11459]
SIN3A (116748995): paired amphipathic helix protein Sin3a [K11644]
DDX5 (116745358): probable ATP-dependent RNA helicase DDX5 isoform X1 [K12823; EC 5.6.2.7]
FUS (116740161): RNA-binding protein FUS isoform X1 [K13098]
PRCC (116756868): proline-rich protein PRCC [K13105]
EWSR1 (116765075): RNA-binding protein EWS isoform X1 [K13209]
BAK1 (116762061): bcl-2 homologous antagonist/killer isoform X1 [K14021]
NFKBIZ (116753008): NF-kappa-B inhibitor zeta isoform X1 [K14242]
TAF15 (116745578): transcription initiation factor TFIID subunit 15 [K14651]
MEN1 (116757627): menin isoform X1 [K14970]
AFF1 (116753900): AF4/FMR2 family member 1 [K15184]
MLLT1 (116751249): protein ENL isoform X1 [K15187]
MLLT3 (116756035): protein AF-9 isoform X1 [K15187]
CCNT2 (116756499): cyclin T [K15188]
CCNT1 (116760640): cyclin T [K15188]
SLC45A3 (116741470): solute carrier family 45 member 3 [K15379]
ARNT2 (116748842): aryl hydrocarbon receptor nuclear translocator 2 isoform X1 [K15589]
ETV4 (116745071): ETS translocation variant 4 isoform X1 [K15592]
ETV5 (116753590): ETS translocation variant 5 isoform X1 [K15593]
LYL1 (116750597): protein lyl-1 [K15604]
KLF3 (116753861): Krueppel-like factor 3 isoform X1 [K15605]
TLX3 (116751914): T-cell leukemia homeobox protein 3 [K15607]
PBX3 (116755623): pre-B-cell leukemia transcription factor 3 isoform X1 [K15610]
LMO2 (116758647): rhombotin-2 [K15612]
MEIS1 (116763951): homeobox protein Meis1 isoform X1 [K15613]
SIX1 (116749081): homeobox protein SIX1 [K15614]
SIX4 (116748455): homeobox protein SIX4 [K15615]
EYA1 (116742356): eyes absent homolog 1 isoform X1 [K15616; EC 3.1.3.48]
LDB1 (116741439): LIM domain-binding protein 1 [K15617]
BCL6 (116752833): B-cell lymphoma 6 protein [K15618]
SPINT1 (116748390): kunitz-type protease inhibitor 1 [K15619]
BAIAP3 (116740977): BAI1-associated protein 3 [K15621]
MLF1 (116753419): myeloid leukemia factor 1 [K15622]
SS18 (116738815): protein SSXT isoform X1 [K15623]
SS18L1 (116740112): calcium-responsive transactivator isoform X1 [K15623]
116747075: protein SSX [K15624]
NUPR1 (116739476): nuclear protein 1 [K15626]
ASPSCR1 (116745372): tether containing UBX domain for GLUT4 [K15627]
BIRC3 (116757989): baculoviral IAP repeat-containing protein 3 isoform X1 [K16060]
BIRC2 (116758079): LOW QUALITY PROTEIN: baculoviral IAP repeat-containing protein 2 [K16060]
HOXA10 (116759326): homeobox protein Hox-A10 isoform X1 [K17443]
ID2 (116764720): DNA-binding protein inhibitor ID-2 [K17693]
DUSP6 (116760070): dual specificity protein phosphatase 6 isoform X1 [K21946; EC 3.1.3.16, 3.1.3.48]
HOXA9 (116759328): homeobox protein Hox-A9 [K21950]
HOXA11 (116759327): homeobox protein Hox-A11 [K21951]
BCL11B (116749028): B-cell lymphoma/leukemia 11B isoform X1 [K22046]

This pathway is Transcriptional misregulation in cancer - Phocoena sinus (vaquita).
KEGG pathway psiu05202
Class: Human Diseases > Cancer: overview
